Lipoic acid metabolism - Lysinibacillus pakistanensis
KEGG pathway lpak00785
Organism: Lysinibacillus pakistanensis (Prokaryotes > Bacteria > Bacilli > Lysinibacillus)
Projected from a reference pathway through KEGG orthologs, so not all of it need apply to this organism.
Class: Metabolism > Metabolism of cofactors and vitamins

Pyruvate oxidation, pyruvate => acetyl-CoA (module M00307, complete in this genome):
1. Pyruvate + Thiamin diphosphate => 2-(alpha-Hydroxyethyl)thiamine diphosphate. Pyruvate + Thiamin diphosphate <=> 2-(alpha-Hydroxyethyl)thiamine diphosphate + CO2 (R00014, EC 1.2.4.1). Catalysed by pyruvate dehydrogenase E1 component subunit alpha: pdhA (GDS87_04435); pyruvate dehydrogenase E1 component subunit beta: GDS87_04440.
2. 2-(alpha-Hydroxyethyl)thiamine diphosphate + Enzyme N6-(lipoyl)lysine <=> [Dihydrolipoyllysine-residue acetyltransferase] S-acetyldihydrolipoyllysine + Thiamin diphosphate (R03270, EC 1.2.4.1). Catalysed by pyruvate dehydrogenase E1 component subunit alpha: pdhA; pyruvate dehydrogenase E1 component subunit beta: GDS87_04440.
3. [Dihydrolipoyllysine-residue acetyltransferase] S-acetyldihydrolipoyllysine => Acetyl-CoA + Enzyme N6-(dihydrolipoyl)lysine. Acetyl-CoA + Enzyme N6-(dihydrolipoyl)lysine <=> CoA + [Dihydrolipoyllysine-residue acetyltransferase] S-acetyldihydrolipoyllysine (R02569, EC 2.3.1.12). Catalysed by pyruvate dehydrogenase E2 component (dihydrolipoyllysine-residue acetyltransferase): GDS87_04445, GDS87_23985.
Alternative to steps 1-3: Pyruvate => Acetyl-CoA. Pyruvate + CoA + NAD+ <=> Acetyl-CoA + CO2 + NADH + H+ (R00209, EC 1.2.1.104). Catalysed by pyruvate dehydrogenase E1 component subunit alpha: pdhA; pyruvate dehydrogenase E1 component subunit beta: GDS87_04440; dihydrolipoyl dehydrogenase: lpdA (GDS87_04000), lpdA (GDS87_04450), lpdA (GDS87_15095), lpdA (GDS87_23980); pyruvate dehydrogenase E2 component (dihydrolipoyllysine-residue acetyltransferase): GDS87_04445, GDS87_23985.
4. Enzyme N6-(dihydrolipoyl)lysine <=> Enzyme N6-(lipoyl)lysine. Enzyme N6-(dihydrolipoyl)lysine + NAD+ <=> Enzyme N6-(lipoyl)lysine + NADH + H+ (R07618, EC 1.8.1.4). Catalysed by dihydrolipoyl dehydrogenase: lpdA.

Glycine cleavage system (module M00621, complete in this genome):
1. Glycine + Lipoylprotein <=> [Protein]-S8-aminomethyldihydrolipoyllysine + CO2 (R03425, EC 1.4.4.2). Catalysed by glycine cleavage system P protein (glycine dehydrogenase) subunit 1: GDS87_15575; glycine cleavage system P protein (glycine dehydrogenase) subunit 2: GDS87_15570.
2. [Protein]-S8-aminomethyldihydrolipoyllysine + Tetrahydrofolate <=> Dihydrolipoylprotein + 5,10-Methylenetetrahydrofolate + Ammonia (R04125, EC 2.1.2.10). Catalysed by glycine cleavage system T protein (aminomethyltransferase): gcvT (GDS87_15580).
3. Dihydrolipoylprotein <=> Lipoylprotein. Dihydrolipoylprotein + NAD+ <=> Lipoylprotein + NADH + H+ (R03815, EC 1.8.1.4). Catalysed by dihydrolipoyl dehydrogenase: lpdA.
4. From the substrate of step 2: Glycine + Tetrahydrofolate => Ammonia + 5,10-Methylenetetrahydrofolate. Glycine + Tetrahydrofolate + NAD+ <=> 5,10-Methylenetetrahydrofolate + Ammonia + CO2 + NADH + H+ (R01221, EC 1.4.1.27). Catalysed by glycine cleavage system P protein (glycine dehydrogenase) subunit 1: GDS87_15575; glycine cleavage system P protein (glycine dehydrogenase) subunit 2: GDS87_15570; dihydrolipoyl dehydrogenase: lpdA; glycine cleavage system T protein (aminomethyltransferase): gcvT; glycine cleavage system H protein: gcvH (GDS87_19475).

Lipoic acid biosynthesis, animals and bacteria, octanoyl-ACP => dihydrolipoyl-H => dihydrolipoyl-E2 (module M00883, complete in this genome):
1. Octanoyl-[acp] => [Glycine cleavage system H]-N6-octanoyl-L-lysine. Octanoyl-[acp] + Glycine cleavage system H <=> [Glycine cleavage system H]-N6-octanoyl-L-lysine + Acyl-carrier protein (R12428, EC 2.3.1.181). Catalysed by lipoyl(octanoyl) transferase: GDS87_15470.
2. [Glycine cleavage system H]-N6-octanoyl-L-lysine => Dihydrolipoylprotein. [Glycine cleavage system H]-N6-octanoyl-L-lysine + [Fe-S] cluster scaffold protein carrying a [4Fe-4S]2+ cluster + 2 S-Adenosyl-L-methionine + 2 Reduced [2Fe-2S] ferredoxin + 8 H+ <=> Dihydrolipoylprotein + [Fe-S] cluster scaffold protein + 2 Hydrogen sulfide + 4 Fe2+ + 2 L-Methionine + 2 5'-Deoxyadenosine + 2 Oxidized [2Fe-2S] ferredoxin (R12424, EC 2.8.1.8). Catalysed by lipoyl synthase: lipA (GDS87_19285).
3. Dihydrolipoylprotein => Enzyme N6-(dihydrolipoyl)lysine. Dihydrolipoylprotein + Lipoyl-carrier protein E2 <=> Glycine cleavage system H + Enzyme N6-(dihydrolipoyl)lysine (R12432, EC 2.3.1.204). Catalysed by lipoyl-[GcvH]:protein N-lipoyltransferase: GDS87_02620.

Further reactions:
[Lipoyl-carrier protein E2]-N6-octanoyl-L-lysine => Enzyme N6-(dihydrolipoyl)lysine. [Lipoyl-carrier protein E2]-N6-octanoyl-L-lysine + [Fe-S] cluster scaffold protein carrying a [4Fe-4S]2+ cluster + 2 S-Adenosyl-L-methionine + 2 Reduced [2Fe-2S] ferredoxin + 8 H+ <=> Enzyme N6-(dihydrolipoyl)lysine + [Fe-S] cluster scaffold protein + 2 Hydrogen sulfide + 4 Fe2+ + 2 L-Methionine + 2 5'-Deoxyadenosine + 2 Oxidized [2Fe-2S] ferredoxin (R12423, EC 2.8.1.8). Catalysed by lipoyl synthase: lipA.
Links Enzyme N6-(dihydrolipoyl)lysine + 2-Methylpropanoyl-CoA and [Dihydrolipoyllysine-residue (2-methylpropanoyl)transferase] S-(2-methylpropanoyl)dihydrolipoyllysine. 2-Methylpropanoyl-CoA + Enzyme N6-(dihydrolipoyl)lysine <=> CoA + [Dihydrolipoyllysine-residue (2-methylpropanoyl)transferase] S-(2-methylpropanoyl)dihydrolipoyllysine (R02662, EC 2.3.1.168). Catalysed by 2-oxoisovalerate dehydrogenase E2 component (dihydrolipoyl transacylase): GDS87_15080.
Links Enzyme N6-(dihydrolipoyl)lysine + (S)-2-Methylbutanoyl-CoA and [Dihydrolipoyllysine-residue (2-methylpropanoyl)transferase] S-(2-methylbutanoyl)dihydrolipoyllysine. (S)-2-Methylbutanoyl-CoA + Enzyme N6-(dihydrolipoyl)lysine <=> CoA + [Dihydrolipoyllysine-residue (2-methylpropanoyl)transferase] S-(2-methylbutanoyl)dihydrolipoyllysine (R03174, EC 2.3.1.168). Catalysed by 2-oxoisovalerate dehydrogenase E2 component (dihydrolipoyl transacylase): GDS87_15080.
Links Enzyme N6-(dihydrolipoyl)lysine + 3-Methylbutanoyl-CoA and [Dihydrolipoyllysine-residue (2-methylpropanoyl)transferase] S-(3-methylbutanoyl)dihydrolipoyllysine. 3-Methylbutanoyl-CoA + Enzyme N6-(dihydrolipoyl)lysine <=> CoA + [Dihydrolipoyllysine-residue (2-methylpropanoyl)transferase] S-(3-methylbutanoyl)dihydrolipoyllysine (R04097, EC 2.3.1.168). Catalysed by 2-oxoisovalerate dehydrogenase E2 component (dihydrolipoyl transacylase): GDS87_15080.
2-Oxoglutarate + Thiamin diphosphate => 3-Carboxy-1-hydroxypropyl-ThPP. 2-Oxoglutarate + Thiamin diphosphate <=> 3-Carboxy-1-hydroxypropyl-ThPP + CO2 (R00621, EC 1.2.4.2). Catalysed by 2-oxoglutarate dehydrogenase E1 component: GDS87_12130.
3-Carboxy-1-hydroxypropyl-ThPP + Enzyme N6-(lipoyl)lysine <=> [Dihydrolipoyllysine-residue succinyltransferase] S-succinyldihydrolipoyllysine + Thiamin diphosphate (R03316, EC 1.2.4.2). Catalysed by 2-oxoglutarate dehydrogenase E1 component: GDS87_12130.
Links Thiamin diphosphate + 3-Methyl-2-oxobutanoic acid and 2-Methyl-1-hydroxypropyl-ThPP. 3-Methyl-2-oxobutanoic acid + Thiamin diphosphate <=> 2-Methyl-1-hydroxypropyl-ThPP + CO2 (R07599, EC 1.2.4.4). Catalysed by 2-oxoisovalerate dehydrogenase E1 component subunit alpha: GDS87_15090; 2-oxoisovalerate dehydrogenase E1 component subunit beta: GDS87_15085.
Links 2-Methyl-1-hydroxypropyl-ThPP + Enzyme N6-(lipoyl)lysine and Thiamin diphosphate + [Dihydrolipoyllysine-residue (2-methylpropanoyl)transferase] S-(2-methylpropanoyl)dihydrolipoyllysine. 2-Methyl-1-hydroxypropyl-ThPP + Enzyme N6-(lipoyl)lysine <=> [Dihydrolipoyllysine-residue (2-methylpropanoyl)transferase] S-(2-methylpropanoyl)dihydrolipoyllysine + Thiamin diphosphate (R07600, EC 1.2.4.4). Catalysed by 2-oxoisovalerate dehydrogenase E1 component subunit alpha: GDS87_15090; 2-oxoisovalerate dehydrogenase E1 component subunit beta: GDS87_15085.
Links Thiamin diphosphate + 4-Methyl-2-oxopentanoate and 3-Methyl-1-hydroxybutyl-ThPP. 4-Methyl-2-oxopentanoate + Thiamin diphosphate <=> 3-Methyl-1-hydroxybutyl-ThPP + CO2 (R07601, EC 1.2.4.4). Catalysed by 2-oxoisovalerate dehydrogenase E1 component subunit alpha: GDS87_15090; 2-oxoisovalerate dehydrogenase E1 component subunit beta: GDS87_15085.
Links 3-Methyl-1-hydroxybutyl-ThPP + Enzyme N6-(lipoyl)lysine and Thiamin diphosphate + [Dihydrolipoyllysine-residue (2-methylpropanoyl)transferase] S-(3-methylbutanoyl)dihydrolipoyllysine. 3-Methyl-1-hydroxybutyl-ThPP + Enzyme N6-(lipoyl)lysine <=> [Dihydrolipoyllysine-residue (2-methylpropanoyl)transferase] S-(3-methylbutanoyl)dihydrolipoyllysine + Thiamin diphosphate (R07602, EC 1.2.4.4). Catalysed by 2-oxoisovalerate dehydrogenase E1 component subunit alpha: GDS87_15090; 2-oxoisovalerate dehydrogenase E1 component subunit beta: GDS87_15085.
Links Thiamin diphosphate + (S)-3-Methyl-2-oxopentanoic acid and 2-Methyl-1-hydroxybutyl-ThPP. (S)-3-Methyl-2-oxopentanoic acid + Thiamin diphosphate <=> 2-Methyl-1-hydroxybutyl-ThPP + CO2 (R07603, EC 1.2.4.4). Catalysed by 2-oxoisovalerate dehydrogenase E1 component subunit alpha: GDS87_15090; 2-oxoisovalerate dehydrogenase E1 component subunit beta: GDS87_15085.
Links 2-Methyl-1-hydroxybutyl-ThPP + Enzyme N6-(lipoyl)lysine and Thiamin diphosphate + [Dihydrolipoyllysine-residue (2-methylpropanoyl)transferase] S-(2-methylbutanoyl)dihydrolipoyllysine. 2-Methyl-1-hydroxybutyl-ThPP + Enzyme N6-(lipoyl)lysine <=> [Dihydrolipoyllysine-residue (2-methylpropanoyl)transferase] S-(2-methylbutanoyl)dihydrolipoyllysine + Thiamin diphosphate (R07604, EC 1.2.4.4). Catalysed by 2-oxoisovalerate dehydrogenase E1 component subunit alpha: GDS87_15090; 2-oxoisovalerate dehydrogenase E1 component subunit beta: GDS87_15085.
[Dihydrolipoyllysine-residue succinyltransferase] S-glutaryldihydrolipoyllysine => Enzyme N6-(dihydrolipoyl)lysine + Glutaryl-CoA. Glutaryl-CoA + Enzyme N6-(dihydrolipoyl)lysine <=> CoA + [Dihydrolipoyllysine-residue succinyltransferase] S-glutaryldihydrolipoyllysine (R02571, EC 2.3.1.61). Catalysed by 2-oxoglutarate dehydrogenase E2 component (dihydrolipoamide succinyltransferase): odhB (GDS87_12135).
[Dihydrolipoyllysine-residue succinyltransferase] S-succinyldihydrolipoyllysine => Succinyl-CoA + Enzyme N6-(dihydrolipoyl)lysine. Succinyl-CoA + Enzyme N6-(dihydrolipoyl)lysine <=> CoA + [Dihydrolipoyllysine-residue succinyltransferase] S-succinyldihydrolipoyllysine (R02570, EC 2.3.1.61). Catalysed by 2-oxoglutarate dehydrogenase E2 component (dihydrolipoamide succinyltransferase): odhB.
(R)-Lipoate => Lipoyl-AMP. ATP + (R)-Lipoate <=> Diphosphate + Lipoyl-AMP (R07770, EC 6.3.1.20). Catalysed by lipoate---protein ligase: GDS87_20045.
Octanoic acid => [Lipoyl-carrier protein E2]-N6-octanoyl-L-lysine. ATP + Octanoic acid + Lipoyl-carrier protein E2 <=> [Lipoyl-carrier protein E2]-N6-octanoyl-L-lysine + AMP + Diphosphate (R12429, EC 6.3.1.20). Catalysed by lipoate---protein ligase: GDS87_20045.
(R)-Lipoate => Lipoylprotein. ATP + (R)-Lipoate + Glycine cleavage system H <=> Lipoylprotein + AMP + Diphosphate (R12433, EC 6.3.1.20). Catalysed by lipoate---protein ligase: GDS87_20045.
Dihydrolipoate => Dihydrolipoyl-AMP. ATP + Dihydrolipoate <=> Dihydrolipoyl-AMP + Diphosphate (R12434). Catalysed by lipoate---protein ligase: GDS87_20045.
(R)-Lipoate => Enzyme N6-(lipoyl)lysine. ATP + (R)-Lipoate + Lipoyl-carrier protein E2 <=> Enzyme N6-(lipoyl)lysine + AMP + Diphosphate (R12449, EC 6.3.1.20). Catalysed by lipoate---protein ligase: GDS87_20045.

Modules complete in this genome:
Glycine cleavage system (M00621)
Pyruvate oxidation, pyruvate => acetyl-CoA (M00307)
Lipoic acid biosynthesis, animals and bacteria, octanoyl-ACP => dihydrolipoyl-H => dihydrolipoyl-E2 (M00883)
